Organism: Georgenia yuyongxinii. Proteins placed by automatic annotation (unreviewed entries).

Sub-pathway: menaquinol from 1,4-dihydroxy-2-naphthoate
Step 1 of 2: 1,4-dihydroxy-2-naphthoate polyprenyltransferase (EC 2.5.1.74). Genes: menA (FJ693_12350, A0A552WNW6)
  an all-trans-polyprenyl diphosphate + 1,4-dihydroxy-2-naphthoate + H(+) = a 2-demethylmenaquinol + CO2 + diphosphate [RHEA:26478]
Step 2 of 2: demethylmenaquinone methyltransferase (EC 2.1.1.163). Genes: menG (FJ693_18170, A0A552WKW8)
  a 2-demethylmenaquinol + S-adenosyl-L-methionine = a menaquinol + S-adenosyl-L-homocysteine + H(+) [RHEA:42640]

Not placed at a step:
Member: o-succinylbenzoate synthase (EC 4.2.1.113). Genes: menC (FJ693_12385, A0A552WPU2)
  (1R,6R)-6-hydroxy-2-succinyl-cyclohexa-2,4-diene-1-carboxylate = 2-succinylbenzoate + H2O [RHEA:10196]
Member: 1,4-dihydroxy-2-naphthoyl-CoA synthase (EC 4.1.3.36). Genes: menB (FJ693_12365, A0A552WNU3)
  2-succinylbenzoyl-CoA + H(+) = 1,4-dihydroxy-2-naphthoyl-CoA + H2O [RHEA:26562]
Other members. Genes: FJ693_08035 (A0A552WSN6)

Pathway: menaquinone biosynthesis (quinol/quinone metabolism) in Georgenia yuyongxinii.
